Glycerolipid metabolism in Ficedula albicollis

Class: Lipid metabolism. Proteins placed by automatic annotation (unreviewed entries).

Member: diacylglycerol kinase (ATP) (EC 2.7.1.107). Genes: DGKH (U3K090), DGKD (A0A803V8I8), ENSFALG00000000515.2 (A0A803VGI6), DGKQ (A0A803VM94)
  a 1,2-diacyl-sn-glycerol + ATP = a 1,2-diacyl-sn-glycero-3-phosphate + ADP + H(+) [RHEA:10272]
  1,2-di-(9Z-octadecenoyl)-sn-glycerol + ATP = 1,2-di-(9Z-octadecenoyl)-sn-glycero-3-phosphate + ADP + H(+) [RHEA:40327]
Member: diacylglycerol kinase (ATP) (EC 2.7.1.107); acylglycerol kinase (EC 2.7.1.94); ceramide kinase (EC 2.7.1.138). Genes: AGK (A0A803VLK5)
  a 1,2-diacyl-sn-glycerol + ATP = a 1,2-diacyl-sn-glycero-3-phosphate + ADP + H(+) [RHEA:10272]
  1,2-di-(9Z-octadecenoyl)-sn-glycerol + ATP = 1,2-di-(9Z-octadecenoyl)-sn-glycero-3-phosphate + ADP + H(+) [RHEA:40327]
  a 1-acyl-sn-glycerol + ATP = a 1-acyl-sn-glycero-3-phosphate + ADP + H(+) [RHEA:33747]
  1-(5Z,8Z,11Z,14Z-eicosatetraenoyl)-sn-glycerol + ATP = 1-(5Z,8Z,11Z,14Z-eicosatetraenoyl)-sn-glycero-3-phosphate + ADP + H(+) [RHEA:43328]
  a monoacylglycerol + ATP = a monoacyl-sn-glycero-3-phosphate + ADP + H(+) [RHEA:19293]
  1-(9Z-octadecenoyl)-sn-glycerol + ATP = 1-(9Z-octadecenoyl)-sn-glycero-3-phosphate + ADP + H(+) [RHEA:41079]
  an N-acylsphing-4-enine + ATP = an N-acylsphing-4-enine 1-phosphate + ADP + H(+) [RHEA:17929]
  a 2-acylglycerol + ATP = a 2-acyl-sn-glycerol 3-phosphate + ADP + H(+) [RHEA:39847]
  1-hexadecanoyl-sn-glycerol + ATP = 1-hexadecanoyl-sn-glycero-3-phosphate + ADP + H(+) [RHEA:43308]
  N-(hexanoyl)sphing-4-enine + ATP = N-hexanoylsphing-4-enine 1-phosphate + ADP + H(+) [RHEA:43312]
  2-(5Z,8Z,11Z,14Z-eicosatetraenoyl)-glycerol + ATP = 2-(5Z,8Z,11Z,14Z-eicosatetraenoyl)-sn-glycero-3-phosphate + ADP + H(+) [RHEA:43316]
Member: diacylglycerol kinase (ATP) (EC 2.7.1.107). Genes: ENSFALG00000000515.2 (U3JCN6)
  a 1,2-diacyl-sn-glycerol + ATP = a 1,2-diacyl-sn-glycero-3-phosphate + ADP + H(+) [RHEA:10272]
  1,2-di-(9Z-octadecenoyl)-sn-glycerol + ATP = 1,2-di-(9Z-octadecenoyl)-sn-glycero-3-phosphate + ADP + H(+) [RHEA:40327]
  1-octadecanoyl-2-(5Z,8Z,11Z,14Z-eicosatetraenoyl)-sn-glycerol + ATP = 1-octadecanoyl-2-(5Z,8Z,11Z,14Z-eicosatetraenoyl)-sn-glycero-3-phosphate + ADP + H(+) [RHEA:40323]
Member: diacylglycerol kinase (ATP) (EC 2.7.1.107). Genes: DGKG (U3JL51), DGKB (A0A803VVY7)
  a 1,2-diacyl-sn-glycerol + ATP = a 1,2-diacyl-sn-glycero-3-phosphate + ADP + H(+) [RHEA:10272]
  1,2-di-(9Z-octadecenoyl)-sn-glycerol + ATP = 1,2-di-(9Z-octadecenoyl)-sn-glycero-3-phosphate + ADP + H(+) [RHEA:40327]
  1-octadecanoyl-2-(5Z,8Z,11Z,14Z-eicosatetraenoyl)-sn-glycerol + ATP = 1-octadecanoyl-2-(5Z,8Z,11Z,14Z-eicosatetraenoyl)-sn-glycero-3-phosphate + ADP + H(+) [RHEA:40323]
  1,2-didecanoyl-sn-glycerol + ATP = 1,2-didecanoyl-sn-glycero-3-phosphate + ADP + H(+) [RHEA:43428]
Member: diacylglycerol kinase (ATP) (EC 2.7.1.107); alkylglycerol kinase (EC 2.7.1.93). Genes: DGKZ (U3JUR1)
  a 1,2-diacyl-sn-glycerol + ATP = a 1,2-diacyl-sn-glycero-3-phosphate + ADP + H(+) [RHEA:10272]
  1,2-di-(9Z-octadecenoyl)-sn-glycerol + ATP = 1,2-di-(9Z-octadecenoyl)-sn-glycero-3-phosphate + ADP + H(+) [RHEA:40327]
  1-octadecanoyl-2-(5Z,8Z,11Z,14Z-eicosatetraenoyl)-sn-glycerol + ATP = 1-octadecanoyl-2-(5Z,8Z,11Z,14Z-eicosatetraenoyl)-sn-glycero-3-phosphate + ADP + H(+) [RHEA:40323]
  1,2-didecanoyl-sn-glycerol + ATP = 1,2-didecanoyl-sn-glycero-3-phosphate + ADP + H(+) [RHEA:43428]
  1-O-hexadecyl-2-acetyl-sn-glycerol + ATP = 1-O-hexadecyl-2-acetyl-sn-glycero-3-phosphate + ADP + H(+) [RHEA:41676]
  1-O-hexadecyl-sn-glycerol + ATP = 1-O-hexadecyl-sn-glycero-3-phosphate + ADP + H(+) [RHEA:41672]
  a 1-O-alkyl-sn-glycerol + ATP = a 1-O-alkyl-sn-glycero-3-phosphate + ADP + H(+) [RHEA:16937]
  1-O-alkyl-2-acyl-sn-glycerol + ATP = 1-O-alkyl-2-acyl-sn-glycero-3-phosphate + ADP + H(+) [RHEA:44072]
  1-O-hexadecyl-2-(5Z,8Z,11Z,14Z-eicosatetraenoyl)-sn-glycerol + ATP = 1-O-hexadecyl-2-(5Z,8Z,11Z,14Z-eicosatetraenoyl)-sn-glycero-3-phosphate + ADP + H(+) [RHEA:40403]
  1-hexadecanoyl-2-(9Z-octadecenoyl)-sn-glycerol + ATP = 1-hexadecanoyl-2-(9Z-octadecenoyl)-sn-glycero-3-phosphate + ADP + H(+) [RHEA:43416]
  1-O-hexadecyl-2-(9Z-octadecenoyl)-sn-glycerol + ATP = 1-O-hexadecyl-2-(9Z-octadecenoyl)-sn-glycero-3-phosphate + ADP + H(+) [RHEA:40407]
  1-eicosanoyl-2-(5Z,8Z,11Z,14Z)-eicosatetraenoyl-sn-glycerol + ATP = 1-eicosanoyl-2-(5Z,8Z,11Z,14Z)-eicosatetraenoyl-sn-glycero-3-phosphate + ADP + H(+) [RHEA:40331]
  1,2-di-(5Z,8Z,11Z,14Z)-eicosatetraenoyl-sn-glycerol + ATP = 1,2-di-(5Z,8Z,11Z,14Z)-eicosatetraenoyl-sn-glycero-3-phosphate + ADP + H(+) [RHEA:40351]
  1-hexadecanoyl-2-(5Z,8Z,11Z,14Z-eicosatetraenoyl)-sn-glycerol + ATP = 1-hexadecanoyl-2-(5Z,8Z,11Z,14Z-eicosatetraenoyl)-sn-glycero-3-phosphate + ADP + H(+) [RHEA:40335]
  1-octadecanoyl-2-(4Z,7Z,10Z,13Z,16Z,19Z-docosahexaenoyl)-sn-glycerol + ATP = 1-octadecanoyl-2-(4Z,7Z,10Z,13Z,16Z,19Z-docosahexaenoyl)-sn-glycero-3-phosphate + ADP + H(+) [RHEA:40359]
  1-(9Z-octadecenoyl)-2-hexadecanoyl-sn-glycerol + ATP = 1-(9Z)-octadecenoyl-2-hexadecanoyl-sn-glycero-3-phosphate + ADP + H(+) [RHEA:43420]
  1,2-ditetradecanoyl-sn-glycerol + ATP = 1,2-ditetradecanoyl-sn-glycero-3-phosphate + ADP + H(+) [RHEA:43444]
  1-octadecanoyl-2-(9Z-octadecenoyl)-sn-glycerol + ATP = 1-octadecanoyl-2-(9Z-octadecenoyl)-sn-glycero-3-phosphate + ADP + H(+) [RHEA:43424]
Member: diacylglycerol kinase (ATP) (EC 2.7.1.107); acylglycerol kinase (EC 2.7.1.94); ceramide kinase (EC 2.7.1.138). Genes: AGK (U3JME8)
  a 1,2-diacyl-sn-glycerol + ATP = a 1,2-diacyl-sn-glycero-3-phosphate + ADP + H(+) [RHEA:10272]
  1,2-di-(9Z-octadecenoyl)-sn-glycerol + ATP = 1,2-di-(9Z-octadecenoyl)-sn-glycero-3-phosphate + ADP + H(+) [RHEA:40327]
  1-hexadecanoyl-sn-glycerol + ATP = 1-hexadecanoyl-sn-glycero-3-phosphate + ADP + H(+) [RHEA:43308]
  N-(hexanoyl)sphing-4-enine + ATP = N-hexanoylsphing-4-enine 1-phosphate + ADP + H(+) [RHEA:43312]
  2-(5Z,8Z,11Z,14Z-eicosatetraenoyl)-glycerol + ATP = 2-(5Z,8Z,11Z,14Z-eicosatetraenoyl)-sn-glycero-3-phosphate + ADP + H(+) [RHEA:43316]
  a monoacylglycerol + ATP = a monoacyl-sn-glycero-3-phosphate + ADP + H(+) [RHEA:19293]
  a 2-acylglycerol + ATP = a 2-acyl-sn-glycerol 3-phosphate + ADP + H(+) [RHEA:39847]
  1-(9Z-octadecenoyl)-sn-glycerol + ATP = 1-(9Z-octadecenoyl)-sn-glycero-3-phosphate + ADP + H(+) [RHEA:41079]
  an N-acylsphing-4-enine + ATP = an N-acylsphing-4-enine 1-phosphate + ADP + H(+) [RHEA:17929]
  a 1-acyl-sn-glycerol + ATP = a 1-acyl-sn-glycero-3-phosphate + ADP + H(+) [RHEA:33747]
  1-(5Z,8Z,11Z,14Z-eicosatetraenoyl)-sn-glycerol + ATP = 1-(5Z,8Z,11Z,14Z-eicosatetraenoyl)-sn-glycero-3-phosphate + ADP + H(+) [RHEA:43328]
Member: diacylglycerol kinase (ATP) (EC 2.7.1.107). Genes: DGKK (U3KBN7), DGKD (U3KGJ9), DGKH (A0A803V900)
  1,2-di-(9Z-octadecenoyl)-sn-glycerol + ATP = 1,2-di-(9Z-octadecenoyl)-sn-glycero-3-phosphate + ADP + H(+) [RHEA:40327]
  a 1,2-diacyl-sn-glycerol + ATP = a 1,2-diacyl-sn-glycero-3-phosphate + ADP + H(+) [RHEA:10272]
Member: diacylglycerol kinase (ATP) (EC 2.7.1.107); alkylglycerol kinase (EC 2.7.1.93). Genes: DGKQ (U3JEL4)
  1,2-di-(9Z-octadecenoyl)-sn-glycerol + ATP = 1,2-di-(9Z-octadecenoyl)-sn-glycero-3-phosphate + ADP + H(+) [RHEA:40327]
  a 1,2-diacyl-sn-glycerol + ATP = a 1,2-diacyl-sn-glycero-3-phosphate + ADP + H(+) [RHEA:10272]
  1-octadecanoyl-2-(5Z,8Z,11Z,14Z-eicosatetraenoyl)-sn-glycerol + ATP = 1-octadecanoyl-2-(5Z,8Z,11Z,14Z-eicosatetraenoyl)-sn-glycero-3-phosphate + ADP + H(+) [RHEA:40323]
  1-O-hexadecyl-2-acetyl-sn-glycerol + ATP = 1-O-hexadecyl-2-acetyl-sn-glycero-3-phosphate + ADP + H(+) [RHEA:41676]
  1-O-hexadecyl-sn-glycerol + ATP = 1-O-hexadecyl-sn-glycero-3-phosphate + ADP + H(+) [RHEA:41672]
  1-O-alkyl-2-acyl-sn-glycerol + ATP = 1-O-alkyl-2-acyl-sn-glycero-3-phosphate + ADP + H(+) [RHEA:44072]
  a 1-O-alkyl-sn-glycerol + ATP = a 1-O-alkyl-sn-glycero-3-phosphate + ADP + H(+) [RHEA:16937]
Member: diacylglycerol kinase (ATP) (EC 2.7.1.107). Genes: DGKB (U3K5V3)
  1,2-di-(9Z-octadecenoyl)-sn-glycerol + ATP = 1,2-di-(9Z-octadecenoyl)-sn-glycero-3-phosphate + ADP + H(+) [RHEA:40327]
  a 1,2-diacyl-sn-glycerol + ATP = a 1,2-diacyl-sn-glycero-3-phosphate + ADP + H(+) [RHEA:10272]
  1-octadecanoyl-2-(5Z,8Z,11Z,14Z-eicosatetraenoyl)-sn-glycerol + ATP = 1-octadecanoyl-2-(5Z,8Z,11Z,14Z-eicosatetraenoyl)-sn-glycero-3-phosphate + ADP + H(+) [RHEA:40323]
  1,2-didecanoyl-sn-glycerol + ATP = 1,2-didecanoyl-sn-glycero-3-phosphate + ADP + H(+) [RHEA:43428]
Member: diacylglycerol kinase (ATP) (EC 2.7.1.107). Genes: DGKE (U3JHW3)
  1,2-di-(9Z-octadecenoyl)-sn-glycerol + ATP = 1,2-di-(9Z-octadecenoyl)-sn-glycero-3-phosphate + ADP + H(+) [RHEA:40327]
  a 1,2-diacyl-sn-glycerol + ATP = a 1,2-diacyl-sn-glycero-3-phosphate + ADP + H(+) [RHEA:10272]
  1-octadecanoyl-2-(9Z,12Z)-octadecadienoyl-sn-glycerol + ATP = 1-octadecanoyl-2-(9Z,12Z-octadecadienoyl)-sn-glycero-3-phosphate + ADP + H(+) [RHEA:40339]
  1-eicosanoyl-2-(5Z,8Z,11Z,14Z)-eicosatetraenoyl-sn-glycerol + ATP = 1-eicosanoyl-2-(5Z,8Z,11Z,14Z)-eicosatetraenoyl-sn-glycero-3-phosphate + ADP + H(+) [RHEA:40331]
  1,2-di-(5Z,8Z,11Z,14Z)-eicosatetraenoyl-sn-glycerol + ATP = 1,2-di-(5Z,8Z,11Z,14Z)-eicosatetraenoyl-sn-glycero-3-phosphate + ADP + H(+) [RHEA:40351]
  1-hexadecanoyl-2-(5Z,8Z,11Z,14Z-eicosatetraenoyl)-sn-glycerol + ATP = 1-hexadecanoyl-2-(5Z,8Z,11Z,14Z-eicosatetraenoyl)-sn-glycero-3-phosphate + ADP + H(+) [RHEA:40335]
  1,2-di-(9Z,12Z-octadecadienoyl)-sn-glycerol + ATP = 1,2-di-(9Z,12Z-octadecadienoyl)-sn-glycero-3-phosphate + ADP + H(+) [RHEA:40355]
Member: diacylglycerol kinase (ATP) (EC 2.7.1.107). Genes: DGKE (A0A803VTA3)
  1,2-di-(9Z-octadecenoyl)-sn-glycerol + ATP = 1,2-di-(9Z-octadecenoyl)-sn-glycero-3-phosphate + ADP + H(+) [RHEA:40327]
  a 1,2-diacyl-sn-glycerol + ATP = a 1,2-diacyl-sn-glycero-3-phosphate + ADP + H(+) [RHEA:10272]
  1-octadecanoyl-2-(9Z,12Z)-octadecadienoyl-sn-glycerol + ATP = 1-octadecanoyl-2-(9Z,12Z-octadecadienoyl)-sn-glycero-3-phosphate + ADP + H(+) [RHEA:40339]
  1-hexadecanoyl-2-(5Z,8Z,11Z,14Z-eicosatetraenoyl)-sn-glycerol + ATP = 1-hexadecanoyl-2-(5Z,8Z,11Z,14Z-eicosatetraenoyl)-sn-glycero-3-phosphate + ADP + H(+) [RHEA:40335]
  1-eicosanoyl-2-(5Z,8Z,11Z,14Z)-eicosatetraenoyl-sn-glycerol + ATP = 1-eicosanoyl-2-(5Z,8Z,11Z,14Z)-eicosatetraenoyl-sn-glycero-3-phosphate + ADP + H(+) [RHEA:40331]
  1,2-di-(5Z,8Z,11Z,14Z)-eicosatetraenoyl-sn-glycerol + ATP = 1,2-di-(5Z,8Z,11Z,14Z)-eicosatetraenoyl-sn-glycero-3-phosphate + ADP + H(+) [RHEA:40351]
  1,2-di-(9Z,12Z-octadecadienoyl)-sn-glycerol + ATP = 1,2-di-(9Z,12Z-octadecadienoyl)-sn-glycero-3-phosphate + ADP + H(+) [RHEA:40355]
